Pyruvate fermentation to lactate in Glomus cerebriforme

Class: Fermentation. Proteins placed by automatic annotation (unreviewed entries).

Sub-pathway: (S)-lactate from pyruvate
Step 1 of 1: L-lactate dehydrogenase (EC 1.1.1.27). Genes: C1645_701474 (A0A397S512)
  (S)-lactate + NAD(+) = pyruvate + NADH + H(+) [RHEA:23444]
